Organism: Thermosediminibacter oceani DSM 16646, genome GCF_000144645.1 (Clostridia); 8 of 8 orthologous groups of one pathway present.

- NtpA, Archaeal/vacuolar-type H+-ATPase catalytic subunit A/Vma1 (COG1155; EC 7.1.2.2): TOCE_RS08650 (WP_013276481.1, 587 aa), TOCE_RS10255 (WP_013276774.1, 590 aa)
- NtpB, Archaeal/vacuolar-type H+-ATPase subunit B/Vma2 (COG1156; EC 7.1.2.2): TOCE_RS08655 (WP_013276482.1, 457 aa), TOCE_RS10250 (WP_013276773.1, 460 aa)
- NtpI, Archaeal/vacuolar-type H+-ATPase subunit I/STV1 (COG1269; EC 7.1.2.2): TOCE_RS08630 (WP_013276477.1, 677 aa), TOCE_RS10280 (WP_013276779.1, 643 aa)
- NtpE, Archaeal/vacuolar-type H+-ATPase subunit E/Vma4 (COG1390; EC 7.1.2.2): TOCE_RS08645 (WP_013276480.1, 209 aa), TOCE_RS10270 (WP_013276777.1, 200 aa)
- NtpD, Archaeal/vacuolar-type H+-ATPase subunit D/Vma8 (COG1394; EC 7.1.2.2): TOCE_RS08660 (WP_013276483.1, 208 aa), TOCE_RS10245 (WP_013276772.1, 208 aa)
- NtpF, Archaeal/vacuolar-type H+-ATPase subunit F/Vma7 (COG1436; EC 7.1.2.2): TOCE_RS08640 (WP_013276479.1, 102 aa), TOCE_RS10260 (WP_013276775.1, 109 aa)
- NtpC, Archaeal/vacuolar-type H+-ATPase subunit C/Vma6 (COG1527; EC 7.1.2.2): TOCE_RS08625 (WP_013276476.1, 347 aa), TOCE_RS10265 (WP_013276776.1, 334 aa)
- NtpH, Archaeal/vacuolar-type H+-ATPase subunit H (COG2811; EC 7.1.2.2): TOCE_RS10285 (WP_013276780.1, 107 aa)

Pathway or system: A/V-type ATP synthase.
